(R)-pantothenate biosynthesis in Paracoccus thiocyanatus

Class: Cofactor biosynthesis. Proteins placed by automatic annotation (unreviewed entries).

Sub-pathway: (R)-pantoate from 3-methyl-2-oxobutanoate
Step 1 of 2: 3-methyl-2-oxobutanoate hydroxymethyltransferase (EC 2.1.2.11). Genes: panB (DIE28_02210, A0A3D8PEU2)
  (6R)-5,10-methylene-5,6,7,8-tetrahydrofolate + 3-methyl-2-oxobutanoate + H2O = 2-dehydropantoate + (6S)-5,6,7,8-tetrahydrofolate [RHEA:11824]
Step 2 of 2: 2-dehydropantoate 2-reductase (EC 1.1.1.169). Genes: DIE28_11180 (A0A3D8PC91)
  (R)-pantoate + NADP(+) = 2-dehydropantoate + NADPH + H(+) [RHEA:16233]

Sub-pathway: (R)-pantothenate from (R)-pantoate and beta-alanine
Step 1 of 1: pantoate--beta-alanine ligase (AMP-forming) (EC 6.3.2.1). Genes: DIE28_02215 (A0A3D8PEU3)
  (R)-pantoate + beta-alanine + ATP = (R)-pantothenate + AMP + diphosphate + H(+) [RHEA:10912]
